MapMan bin: Cell division > DNA replication > organelle machinery > single-stranded DNA (ssDNA) maintenance > ssDNA-binding protein (SSB)
Species: Beta vulgaris subsp. vulgaris
Database: MapMan bin assignment (MapMan store resource 534)
Identifier: 13.1.6.5.1
Parent bin: Cell division > DNA replication > organelle machinery > single-stranded DNA (ssDNA) maintenance

Genes assigned to this bin (2):
- bv4_076290_hmfk
- bv5_125990_mjrw
